Organism: Musa acuminata
Source: MapMan bin assignment (PLAZA 5.0)

Genes assigned to this bin (6):
Ma03_g06350, Ma04_g09220, Ma04_g13050, Ma08_g26100, Ma10_g06470, Ma10_g06480

MapMan bin: Cell cycle organisation > cytokinesis > preprophase microtubule organization > TON1-TRM-PP2A (TTP) preprophase band formation complex > scaffolding component PP2A-phosphatase
Identifier: 13.4.1.2.4
Parent bin: Cell cycle organisation > cytokinesis > preprophase microtubule organization > TON1-TRM-PP2A (TTP) preprophase band formation complex
